Vibrio parahaemolyticus FDAARGOS_667

Carbohydrate-active enzymes of this genome, by CAZy family (locus or protein name [GenBank protein]).
Taxonomy ID: 670
Lineage: cellular organisms; Bacteria; Pseudomonadati; Pseudomonadota; Gammaproteobacteria; Vibrionales; Vibrionaceae; Vibrio; Vibrio harveyi group
Glycoside Hydrolases (GH) in 50 proteins; GlycosylTransferases (GT) in 31 proteins; Carbohydrate Esterases (CE) in 3 proteins; Auxiliary Activitys (AA) in 2 proteins; Carbohydrate-Binding Modules (CBM) in 20 proteins

GH1
  FOB75_21835 (AscB) [QET63469.1]
GH2
  FOB75_00030 (EbgA) [QET59413.1]
  FOB75_22745 [QET63639.1]
GH3
  FOB75_09935 (NagZ) [QET61203.1]
GH4
  FOB75_15210 [QET62132.1]
  FOB75_20710 [QET63261.1]
GH5
  FOB75_00070 [QET59420.1]
GH8
  FOB75_08420 (BcsZ) [QET60944.1]
GH9
  FOB75_16130 [QET62279.1]
GH13
  FOB75_17585 (AmyS) [QET62671.1]
  FOB75_20435 [QET63208.1]
  FOB75_20185 [QET64031.1]
  FOB75_12775 [QET61738.1]
  FOB75_09035 (TreC) [QET61040.1]
  FOB75_20310 [QET63183.1]
  FOB75_18995 [QET62934.1]
GH18
  FOB75_23570 [QET63791.1]
GH18+CBM5
  FOB75_21260 [QET63365.1]
GH19+CBM5
  FOB75_09515 [QET61130.1]
GH20
  FOB75_08710 [QET60998.1]
  FOB75_16120 [QET62277.1]
GH23
  FOB75_22230 [QET63545.1]
  FOB75_09875 [QET61191.1]
  FOB75_09265 (MltF) [QET61086.1]
  FOB75_15345 (MltC) [QET62138.1]
  FOB75_09900 (SltY) [QET61196.1]
GH23+CBM50+CBM50+CBM50
  FOB75_00590 [QET59521.1]
GH36
  FOB75_06665 [QET60613.1]
GH63
  FOB75_21425 [QET63396.1]
GH73
  FOB75_08560 (FlgJ) [QET60972.1]
GH77
  FOB75_20325 (MalQ) [QET63186.1]
GH92
  FOB75_22405 [QET63576.1]
  FOB75_22425 [QET63580.1]
  FOB75_22420 [QET63579.1]
  FOB75_22415 [QET63578.1]
  FOB75_22410 [QET63577.1]
GH94
  FOB75_16115 [QET62276.1]
GH102
  FOB75_00220 (MltA) [QET59450.1]
GH103
  FOB75_08060 [QET60874.1]
GHnc
  FOB75_04665 [QET60233.1]
  FOB75_15855 [QET62226.1]
  FOB75_07930 [QET60850.1]
  FOB75_01795 (MltG) [QET59746.1]
  FOB75_08995 [QET61033.1]
GT2
  FOB75_07985 [QET60860.1]
  FOB75_04315 [QET60166.1]
  FOB75_11555 [QET61514.1]
  FOB75_01940 [QET59774.1]
  FOB75_11550 [QET61513.1]
  FOB75_08430 (BcsA) [QET60946.1]
GT4
  FOB75_19290 [QET62990.1]
  FOB75_04320 [QET60167.1]
  FOB75_04360 [QET60174.1]
  FOB75_19305 [QET62993.1]
  FOB75_04350 [QET60172.1]
  FOB75_11365 [QET61477.1]
  FOB75_04355 [QET60173.1]
  FOB75_11385 [QET61481.1]
GT5
  FOB75_07285 (GlgA) [QET60732.1]
GT9
  FOB75_11460 (WaaF) [QET61495.1]
  FOB75_11545 [QET61512.1]
GT19
  FOB75_00545 (LpxB) [QET59512.1]
GT25
  FOB75_11570 [QET61517.1]
GT28
  FOB75_10365 (MurG) [QET61284.1]
GT30
  FOB75_11465 [QET61496.1]
GT35
  FOB75_20330 [QET63187.1]
GT51
  FOB75_14465 [QET62008.1]
  FOB75_20315 (MtgA) [QET63184.1]
  FOB75_16065 (MrcB) [QET62266.1]
GT100
  FOB75_11470 [QET61497.1]
GT119
  FOB75_10370 (FtsW) [QET61285.1]
  FOB75_08990 (RodA) [QET61032.1]
  FOB75_21055 (RodA) [QET63326.1]
GT121
  FOB75_04340 [QET62415.1]
GTnc
  FOB75_04335 [QET60170.1]
CE4+CBM12+CBM12
  FOB75_15190 (CoD) [QET62128.1]
CE9
  FOB75_08300 (NagA) [QET60921.1]
CE11
  FOB75_10340 (LpxC) [QET61279.1]
AA10+CBM5
  FOB75_21375 [QET63386.1]
AA10+CBM73
  FOB75_20210 (GbpA) [QET63164.1]
CBM5+CBM73
  FOB75_05080 [QET60308.1]
CBM5+CBM73+GH18
  FOB75_00375 [QET59481.1]
CBM5+GH18+CBM5
  FOB75_16805 [QET62524.1]
CBM34+GH13
  FOB75_01645 (MalZ) [QET59718.1]
CBM41+CBM48+GH13
  FOB75_20420 (PulA) [QET63205.1]
CBM48+GH13
  FOB75_20320 (GlgB) [QET63185.1]
  FOB75_20455 (GlgX) [QET63212.1]
CBM50
  FOB75_15725 [QET62211.1]
  FOB75_12475 [QET61680.1]
CBM50+CBM50+CBM50
  FOB75_14120 [QET61942.1]
CBM69
  FOB75_20440 [QET63209.1]